Ribosome 50S subunit in Naasia aerilata NBRC 108725

Genome GCF_030296595.1 (Actinomycetota); 30 of 33 orthologous groups present.

- RplA, Ribosomal protein L1 (COG0081): QUE51_RS07465 (WP_286278897.1, 229 aa)
- RplB, Ribosomal protein L2 (COG0090): QUE51_RS04560 (WP_286278431.1, 278 aa)
- RplC, Ribosomal protein L3 (COG0087): QUE51_RS04575 (WP_286278433.1, 217 aa)
- RplE, Ribosomal protein L5 (COG0094): QUE51_RS04515 (WP_286278423.1, 196 aa)
- RplI, Ribosomal protein L9 (COG0359): QUE51_RS06120 (WP_286278700.1, 150 aa)
- RplJ, Ribosomal protein L10 (COG0244): QUE51_RS07670 (WP_286278933.1, 171 aa)
- RplK, Ribosomal protein L11 (COG0080): QUE51_RS07460 (WP_286278896.1, 143 aa)
- RplL, Ribosomal protein L7/L12 (COG0222): QUE51_RS07675 (WP_286278934.1, 129 aa)
- RplM, Ribosomal protein L13 (COG0102): QUE51_RS04380 (WP_286278393.1, 148 aa)
- RplN, Ribosomal protein L14 (COG0093): QUE51_RS04525 (WP_286278425.1, 122 aa)
- RplO, Ribosomal protein L15 (COG0200): QUE51_RS04485 (WP_286278419.1, 212 aa)
- RplP, Ribosomal protein L16/L10AE (COG0197): QUE51_RS04540 (WP_286278428.1, 139 aa)
- RplQ, Ribosomal protein L17 (COG0203): QUE51_RS04410 (WP_286278396.1, 219 aa)
- RplR, Ribosomal protein L18 (COG0256): QUE51_RS04500 (WP_286278421.1, 123 aa)
- RplS, Ribosomal protein L19 (COG0335): QUE51_RS10930 (WP_286276437.1, 116 aa)
- RplT, Ribosomal protein L20 (COG0292): QUE51_RS16665 (WP_286277446.1, 129 aa)
- RplU, Ribosomal protein L21 (COG0261): QUE51_RS11950 (WP_286276609.1, 102 aa)
- RplW, Ribosomal protein L23 (COG0089): QUE51_RS04565 (WP_286278432.1, 99 aa)
- RplX, Ribosomal protein L24 (COG0198): QUE51_RS04520 (WP_286278424.1, 119 aa)
- RplY, Ribosomal protein L25 (general stress protein Ctc) (COG1825): QUE51_RS02975 (WP_286278123.1, 202 aa)
- RpmA, Ribosomal protein L27 (COG0211): QUE51_RS11955 (WP_286276610.1, 85 aa)
- RpmB, Ribosomal protein L28 (COG0227): QUE51_RS06040 (WP_286278691.1, 78 aa)
- RpmC, Ribosomal protein L29 (COG0255): QUE51_RS04535 (WP_286278427.1, 114 aa)
- RpmD, Ribosomal protein L30/L7E (COG1841): QUE51_RS04490 (WP_286278420.1, 60 aa)
- RpmE, Ribosomal protein L31 (COG0254): QUE51_RS14265 (WP_286277016.1, 83 aa)
- RpmF, Ribosomal protein L32 (COG0333): QUE51_RS10805 (WP_286276415.1, 67 aa)
- RpmG, Ribosomal protein L33 (COG0267): QUE51_RS06035 (WP_286278690.1, 55 aa)
- RpmH, Ribosomal protein L34 (COG0230): QUE51_RS06220 (WP_027692766.1, 45 aa)
- RpmI, Ribosomal protein L35 (COG0291): QUE51_RS16670 (WP_286277447.1, 64 aa)
- RpmJ, Ribosomal protein L36 (COG0257): QUE51_RS01895 (WP_286277943.1, 40 aa), QUE51_RS04430 (WP_116754812.1, 37 aa)
Not found in this genome: RplD (COG0088), RplF (COG0097), RplV (COG0091)
